# Bacterial chemotaxis - Buchnera aphidicola F009 (Myzus persicae)
KEGG pathway bapf02030
Organism: Buchnera aphidicola F009 (Myzus persicae) (Prokaryotes > Bacteria > Enterobacteria > Buchnera)
Genes are placed on KEGG's reference pathway by orthology. The organism may not use every step.
Class: Cellular Processes > Cell motility

Genes:
  flig (BUMPF009_CDS00519): flagellar motor switch protein FliG [K02410]
  flim (BUMPF009_CDS00513): flagellar motor switch protein FliM [K02416]
